MapMan bin: Phytohormone action > signalling peptides > CRP (cysteine-rich-peptide) category > RALF/RALFL-peptide activity > RALF-peptide receptor (CrRLK1L)
Species: Phyllostachys edulis
Database: MapMan bin assignment (PLAZA 5.0)
Identifier: 11.10.2.4.2
Parent bin: Phytohormone action > signalling peptides > CRP (cysteine-rich-peptide) category > RALF/RALFL-peptide activity

Genes assigned to this bin (28):
PH02Gene00886, PH02Gene08267, PH02Gene08526, PH02Gene08814, PH02Gene09621, PH02Gene12406, PH02Gene14412, PH02Gene15598, PH02Gene16631, PH02Gene18590, PH02Gene19314, PH02Gene21993, PH02Gene23186, PH02Gene23943, PH02Gene23944, PH02Gene29250, PH02Gene34309, PH02Gene34311, PH02Gene34312, PH02Gene34314, PH02Gene43071, PH02Gene44349, PH02Gene44664, PH02Gene47330, PH02Gene47736,
PH02Gene48653, PH02Gene49400, PH02Gene50212
